Organism: Coffea canephora
Source: MapMan bin assignment (PLAZA 5.0)

Genes assigned to this bin (1):
- Cc04_g10080

MapMan bin: Lipid metabolism > lipid degradation > fatty acid degradation > glyoxylate cycle > malate synthase
Identifier: 5.7.3.6.4
Parent bin: Lipid metabolism > lipid degradation > fatty acid degradation > glyoxylate cycle
